Phosphatidylethanolamine biosynthesis in Corticibacter populi

Class: Phospholipid metabolism. Proteins placed by automatic annotation (unreviewed entries).

Sub-pathway: phosphatidylethanolamine from CDP-diacylglycerol
Step 2 of 2: phosphatidylserine decarboxylase (EC 4.1.1.65). Genes: psd (D8I35_04000, A0A3M6QZ42)
  a 1,2-diacyl-sn-glycero-3-phospho-L-serine + H(+) = a 1,2-diacyl-sn-glycero-3-phosphoethanolamine + CO2 [RHEA:20828]
